EIF5A hypusination in Physcomitrium patens

Class: Protein modification. Proteins placed by automatic annotation (unreviewed entries).

Member: deoxyhypusine monooxygenase (EC 1.14.99.29). Genes: LOC112288669 (A0A2K1JV30)
  [eIF5A protein]-deoxyhypusine + AH2 + O2 = [eIF5A protein]-hypusine + A + H2O [RHEA:14101]
